A KEGG organism pathway
Organism: Globicephala melas (long-finned pilot whale) (Eukaryotes > Animals > Mammals > Artiodactyla)
Derived from the reference map by orthology, which does not show that the pathway is active here.

[Interactions and regulation (reference wiring, genes placed by orthology)]
* F7 activates Coagulation factor VIIa.
* C3 activates Complement C3(H2O).
* The complex of Complement C3(H2O) + CFD activates Complement C3(H2O)/Complement factor Bb.
* Complement C3(H2O)/Complement factor Bb activates C3.
* C3 activates Complement component 3b.
* SERPINC1/SERPINA5 inhibits Coagulation factor IXa.
* The complex of Coagulation factor IXa + Coagulation factor VIIIa activates F10.
* F10 activates Coagulation factor Xa.
* The complex of VWF + F8 activates Coagulation factor VIIIa.
* SERPINC1/SERPING1 inhibits Coagulation factor XIa, Coagulation factor XIIa and Plasma kallikrein.
* Coagulation factor XIIa activates F11.
* F11 activates Coagulation factor XIa.
* Coagulation factor XIa activates F9.
* F9 activates Coagulation factor IXa.
* Plasma kallikrein activates F12 and PLG.
* F12 activates Coagulation factor XIIa.
* PLG activates Plasmin.
* Plasmin activates C3 and C5.
* C3 activates C3a anaphylatoxin.
* C3a anaphylatoxin activates C3AR1.
* C5 activates Complement component 5b and C5a anaphylatoxin.
* C5a anaphylatoxin activates C5AR1.
* Bradykinin activates BDKRB1/BDKRB2.
* SERPING1 inhibits C1R/C1S and the complex of MBL2/115856440 [MBL] + MASP1.
* C1R/C1S activates 115849415 [C4] and C2.
* 115849415 [C4] activates Complement component 4b/Complement component 2a.
* Complement component 4b/Complement component 2a activates C3.
* C2 activates Complement component 4b/Complement component 2a.
* The complex of MBL2/115856440 [MBL] + MASP1 activates 115849415 [C4] and C2.
* CFD activates the complex of Complement C3(H2O) + CFB.
* TFPI inhibits Coagulation factor VIIa and Coagulation factor Xa.
* The complex of F3 + Coagulation factor VIIa activates F10.
* The complex of Coagulation factor Xa + Coagulation factor Va activates F2.
* F2 activates Thrombin.
* Thrombin activates FGA/FGB/FGG, F13A1/F13B, F2R, F2RL2/F2RL3, C3 and C5.
* F13A1/F13B activates Coagulation factor XIIIa.
* FGA/FGB/FGG activates Fibrin.
* F5 activates Coagulation factor Va.
* SERPINA5 inhibits APC.
* APC inhibits SERPINE1/SERPINA5/SERPINE2.
* APC activates F2R.
* SERPINE1/SERPINA5/SERPINE2 inhibits PLAT and PLAU.
* PLAU activates PLG and PLAUR.
* PLAT activates PLG.
* The complex of Complement component 3b + CFD activates Complement component 3b/Complement factor Bb.
* Complement component 3b/Complement factor Bb activates C3.
* CFD activates the complex of Complement component 3b + CFB.
* SERPINC1/SERPINA5 inhibits Coagulation factor Xa.
* The complex of Thrombin + THBD + PROCR activates PROC.
* PROC activates APC.
* The complex of APC + PROS1 inhibits Coagulation factor Va and Coagulation factor VIIIa.
* 115840979 [A2M] inhibits PLAU.
* SERPINA1/SERPING1 inhibits PLAU.
* The complex of C4BPA/CD46/115861784 [CD46] + CFI activates Complement component 4b.
* Complement component 4b/Complement component 2a/Complement component 3b activates C5.
* Complement component 3b/Complement factor Bb activates C5.
* The complex of CFI + CFH/CD46/115861784 [CD46] activates Complement component 3b.
* Complement component 3b activates VSIG4.
* SERPINC1 group (SERPINC1, SERPINA5, SERPIND1, SERPINE2) inhibits Thrombin.
* 115840979 [A2M] inhibits Thrombin.
* 115840979 [A2M] inhibits Plasmin.
* SERPINA1/SERPINE2/SERPING1 inhibits Plasmin.
* CD59 inhibits Complement component 5b.
* CFI activates Complement iC3b.
* Complement iC3b activates VSIG4, CR2, ITGB2/115861229 [ITGAM] and ITGAX/ITGB2.
* Complement component 3d activates CR2.
* CLU inhibits Complement component 5b.
* VTN inhibits the complex of C6 group (C6, C7, C8A, C8B, C8G, C9) + Complement component 5b.

[Genes]
* F2 (115857488): (RefSeq) prothrombin [K01313; EC 3.4.21.5]
* F10 (115853335): (RefSeq) coagulation factor X isoform X1 [K01314; EC 3.4.21.6]
* PLG (115851163): plasminogen [K01315; EC 3.4.21.7]
* F7 (115853336): coagulation factor VII [K01320; EC 3.4.21.21]
* F9 (115846171): coagulation factor IX (Christmas factor) [K01321; EC 3.4.21.22]
* F11 (115867678): coagulation factor XI [K01323; EC 3.4.21.27]
* F12 (115847244): coagulation factor XII (Hageman factor) [K01328; EC 3.4.21.38]
* C1R (115841006): (RefSeq) complement C1r subcomponent [K01330; EC 3.4.21.41]
* C1S (115841008): (RefSeq) complement C1s subcomponent [K01331; EC 3.4.21.42]
* C2 (115849418): complement component 2 [K01332; EC 3.4.21.43]
* CFI (115857223): complement factor I [K01333; EC 3.4.21.45]
* CFD (115846635): complement factor D [K01334; EC 3.4.21.46]
* CFB (115849423): complement factor B [K01335; EC 3.4.21.47]
* PLAT (115840797): (RefSeq) tissue-type plasminogen activator [K01343; EC 3.4.21.68]
* PROC (115843884): protein C (activated) [K01344; EC 3.4.21.69]
* PLAU (115856395): (RefSeq) urokinase-type plasminogen activator isoform X1 [K01348; EC 3.4.21.73]
* F8 (115849218): coagulation factor VIII [K03899]
* VWF (115841059): von Willebrand factor [K03900]
* F3 (115859605): coagulation factor III (tissue factor) [K03901]
* F5 (115850168): coagulation factor V (labile factor) [K03902]
* FGA (115864523): (RefSeq) fibrinogen alpha chain [K03903]
* FGB (115864512): (RefSeq) fibrinogen beta chain [K03904]
* FGG (115864524): (RefSeq) fibrinogen gamma chain [K03905]
* F13B (115867736): coagulation factor XIII B polypeptide [K03906]
* THBD (115861554): thrombomodulin [K03907]
* PROS1 (115855600): protein S [K03908]
* TFPI (115849117): (RefSeq) tissue factor pathway inhibitor isoform X1 [K03909]
* 115840979: alpha-2-macroglobulin [K03910]
* SERPINC1 (132593260): (RefSeq) antithrombin-III [K03911]
* SERPIND1 (115841922): (RefSeq) heparin cofactor 2 [K03912]
* SERPINA5 (115867124): (RefSeq) plasma serine protease inhibitor [K03913]
* F2R (115846881): coagulation factor II (thrombin) receptor [K03914]
* BDKRB1 (115867265): bradykinin receptor B1 [K03915]
* BDKRB2 (115867267): bradykinin receptor B2 [K03916]
* F13A1 (115866183): coagulation factor XIII A1 polypeptide [K03917; EC 2.3.2.13]
* SERPINE1 (115861356): (RefSeq) plasminogen activator inhibitor 1 [K03982]
* SERPINA1 (115867280): alpha-1-antitrypsin [K03984]
* PLAUR (115862350): plasminogen activator, urokinase receptor [K03985]
* 115849415: complement component 4 [K03989]
* C3 (115865106): (RefSeq) complement C3 [K03990]
* 115856440: mannose-binding protein A-like [K03991]
* MBL2 (115857988): (RefSeq) LOW QUALITY PROTEIN: mannose-binding protein C [K03991]
* MASP1 (115855642): mannan-binding lectin serine protease 1 [K03992; EC 3.4.21.-]
* C5 (115854525): complement component 5 [K03994]
* C6 (115866436): complement component 6 [K03995]
* C7 (115866499): complement component 7 [K03996]
* C8A (115860527): complement component 8 subunit alpha [K03997]
* C8B (115860528): complement component 8 subunit beta [K03998]
* C8G (115842886): complement component 8 subunit gamma [K03999]
* C9 (115866439): complement component 9 [K04000]
* SERPING1 (115857432): C1 inhibitor [K04001]
* C4BPA (115861779): complement component 4 binding protein alpha [K04002]
* CFH (115867738): complement factor H [K04004]
* CD55 (115861780): decay accelerating factor [K04006]
* 115861784: membrane cofactor protein [K04007]
* CD46 (115861785): membrane cofactor protein [K04007]
* CD59 (132597732): CD59 antigen [K04008]
* C3AR1 (115840997): C3a anaphylatoxin chemotactic receptor [K04009]
* C5AR1 (115862243): C5a anaphylatoxin chemotactic receptor 1 [K04010]
* CR2 (138842337): complement receptor type 2 [K04012]
* F2RL2 (115846875): coagulation factor II (thrombin) receptor-like 2 [K04235]
* F2RL3 (115865421): coagulation factor II (thrombin) receptor-like 3 [K04236]
* VTN (115856067): (RefSeq) vitronectin isoform X1 [K06251]
* 115861229: integrin alpha-M isoform X1 [K06461]
* ITGAX (115861228): integrin alpha X [K06462]
* ITGB2 (115841554): (RefSeq) integrin beta-2 isoform X1 [K06464]
* PROCR (115839297): protein C receptor, endothelial (EPCR) [K06557]
* SERPINE2 (115840825): (RefSeq) glia-derived nexin isoform X2 [K16643]
* CLU (115864930): clusterin [K17252]
* VSIG4 (115849913): V-set and immunoglobulin domain-containing protein 4 [K19822]
* ADTRP (115866147): androgen-dependent TFPI-regulating protein [K29010]

The pathway described above: Complement and coagulation cascades - Globicephala melas (long-finned pilot whale)
KEGG pathway gmf04610
Class: Organismal Systems > Immune system
